Pathway: Methane metabolism - Streptomyces laurentii
KEGG pathway slau00680
Organism: Streptomyces laurentii (Prokaryotes > Bacteria > Actinomycetota > Streptomyces)
The steps and any description are KEGG's general ones. This genome's genes are matched to them by orthology.
Class: Metabolism > Energy metabolism

Serine biosynthesis, glycerate-3P => serine (module M00020, complete in this genome)
Step 1: 3-Phospho-D-glycerate => 3-Phosphonooxypyruvate. 3-Phospho-D-glycerate + NAD+ <=> 3-Phosphonooxypyruvate + NADH + H+ (R01513, EC 1.1.1.95). Catalysed by D-3-phosphoglycerate dehydrogenase / 2-oxoglutarate reductase: SLA_5411.
Step 2: 3-Phosphonooxypyruvate => O-Phospho-L-serine. O-Phospho-L-serine + 2-Oxoglutarate <=> 3-Phosphonooxypyruvate + L-Glutamate (R04173, EC 2.6.1.52). Catalysed by phosphoserine aminotransferase: SLA_4288.
Step 3: O-Phospho-L-serine => L-Serine. O-Phospho-L-serine + H2O <=> L-Serine + Orthophosphate (R00582, EC 3.1.3.3). Catalysed by phosphoserine phosphatase: SLA_1357, SLA_3727.

F420 biosynthesis, archaea (module M00378, partly present)
Step 1: 5-Amino-6-(1-D-ribitylamino)uracil => 5-Amino-5-(4-hydroxybenzyl)-6-(D-ribitylimino)-5,6-dihydrouracil. 5-Amino-6-(1-D-ribitylamino)uracil + L-Tyrosine + S-Adenosyl-L-methionine <=> 5-Amino-5-(4-hydroxybenzyl)-6-(D-ribitylimino)-5,6-dihydrouracil + Iminoglycine + L-Methionine + 5'-Deoxyadenosine (R12161, EC 2.5.1.147). Catalysed by FO synthase: SLA_3135.
Step 2: 5-Amino-5-(4-hydroxybenzyl)-6-(D-ribitylimino)-5,6-dihydrouracil => 7,8-Didemethyl-8-hydroxy-5-deazariboflavin. 5-Amino-5-(4-hydroxybenzyl)-6-(D-ribitylimino)-5,6-dihydrouracil + S-Adenosyl-L-methionine <=> 7,8-Didemethyl-8-hydroxy-5-deazariboflavin + Ammonia + L-Methionine + 5'-Deoxyadenosine (R12162, EC 4.3.1.32). Catalysed by FO synthase: SLA_3135.
Step 3: New starting compound: (2S)-2-Phospholactate => (2S)-Lactyl-2-diphospho-5'-guanosine. (2S)-2-Phospholactate + GTP <=> (2S)-Lactyl-2-diphospho-5'-guanosine + Diphosphate (R09397, EC 2.7.7.68). Catalysed by 2-phospho-L-lactate/phosphoenolpyruvate guanylyltransferase: SLA_5459.
Step 4: (2S)-Lactyl-2-diphospho-5'-guanosine + 7,8-Didemethyl-8-hydroxy-5-deazariboflavin => Coenzyme F420-0. 7,8-Didemethyl-8-hydroxy-5-deazariboflavin + (2S)-Lactyl-2-diphospho-5'-guanosine <=> Coenzyme F420-0 + GMP (R09398, EC 2.7.8.28). Catalysed by LPPG:FO 2-phospho-L-lactate transferase: SLA_2759.
Step 5: Coenzyme F420-0 => Coenzyme F420-1. Coenzyme F420-0 + GTP + L-Glutamate <=> Coenzyme F420-1 + GDP + Orthophosphate (R09399, EC 6.3.2.31). Catalysed by dehydro coenzyme F420 reductase / coenzyme F420-0:L-glutamate ligase / coenzyme F420-1:gamma-L-glutamate ligase: SLA_2760.
Step 6: Coenzyme F420-1 => Coenzyme F420. Coenzyme F420-1 + GTP + L-Glutamate <=> Coenzyme F420 + GDP + Orthophosphate (R09400, EC 6.3.2.34). Catalysed by dehydro coenzyme F420 reductase / coenzyme F420-0:L-glutamate ligase / coenzyme F420-1:gamma-L-glutamate ligase: SLA_2760.

Formaldehyde assimilation, ribulose monophosphate pathway (module M00345, partly present)
Step 1: D-Ribulose 5-phosphate + Formaldehyde => D-arabino-Hex-3-ulose 6-phosphate. Reaction R05338. No gene is listed for this step.
Step 2: D-arabino-Hex-3-ulose 6-phosphate => D-Fructose 6-phosphate. Reaction R05339. No gene is listed for this step.
Step 3: D-Fructose 6-phosphate => D-Fructose 1,6-bisphosphate. ATP + D-Fructose 6-phosphate <=> ADP + D-Fructose 1,6-bisphosphate (R00756, EC 2.7.1.11). Catalysed by ATP-dependent phosphofructokinase / diphosphate-dependent phosphofructokinase: SLA_0727, SLA_5309.
Step 4: D-Fructose 1,6-bisphosphate <=> D-Glyceraldehyde 3-phosphate. D-Fructose 1,6-bisphosphate <=> Glycerone phosphate + D-Glyceraldehyde 3-phosphate (R01068, EC 4.1.2.13). Catalysed by fructose-bisphosphate aldolase, class II: SLA_3477, SLA_4110.

Further reactions
- Glycine => L-Serine. 5,10-Methylenetetrahydrofolate + Glycine + H2O <=> Tetrahydrofolate + L-Serine (R00945, EC 2.1.2.1). Catalysed by glycine hydroxymethyltransferase: SLA_4697, SLA_5205, SLA_5359.
- 2-Phospho-D-glycerate <=> Phosphoenolpyruvate. 2-Phospho-D-glycerate <=> Phosphoenolpyruvate + H2O (R00658, EC 4.2.1.11). Catalysed by enolase 1/2/3: SLA_2824.
- Phosphoenolpyruvate => Oxaloacetate. Orthophosphate + Oxaloacetate <=> H2O + Phosphoenolpyruvate + CO2 (R00345, EC 4.1.1.31). Catalysed by phosphoenolpyruvate carboxylase: SLA_2902.
- Oxaloacetate => (S)-Malate. (S)-Malate + NAD+ <=> Oxaloacetate + NADH + H+ (R00342, EC 1.1.1.37). Catalysed by malate dehydrogenase: SLA_4685.
- Acetate <=> Acetyl phosphate. ATP + Acetate <=> ADP + Acetyl phosphate (R00315, EC 2.7.2.1). Catalysed by acetate kinase: SLA_5307.
- Acetyl phosphate <=> Acetyl-CoA. Acetyl-CoA + Orthophosphate <=> CoA + Acetyl phosphate (R00230, EC 2.3.1.8). Catalysed by phosphate acetyltransferase: SLA_5308.
- Acetate <=> Acetyl-CoA. ATP + Acetate + CoA <=> AMP + Diphosphate + Acetyl-CoA (R00235, EC 6.2.1.1). Catalysed by acetyl-CoA synthetase: SLA_0038, SLA_3033, SLA_3397, SLA_6146.
- (2R)-O-Phospho-3-sulfolactate => (2R)-3-Sulfolactate. (2R)-O-Phospho-3-sulfolactate + H2O <=> (2R)-3-Sulfolactate + Orthophosphate (R05789, EC 3.1.3.71). Catalysed by 2-phosphosulfolactate phosphatase: SLA_0053, SLA_6384.
- (2R)-3-Sulfolactate => 3-Sulfopyruvate. (2R)-3-Sulfolactate + NAD+ <=> 3-Sulfopyruvate + NADH + H+ (R07136, EC 1.1.1.37). Catalysed by malate dehydrogenase: SLA_4685.
- D-Fructose 1,6-bisphosphate => D-Fructose 6-phosphate. D-Fructose 1,6-bisphosphate + H2O <=> D-Fructose 6-phosphate + Orthophosphate (R00762, EC 3.1.3.11). Catalysed by fructose-1,6-bisphosphatase II: SLA_4902.
- L-Serine => 5,10-Methylenetetrahydromethanopterin. L-Serine + 5,6,7,8-Tetrahydromethanopterin <=> 5,10-Methylenetetrahydromethanopterin + Glycine + H2O (R09099, EC 2.1.2.1). Catalysed by glycine hydroxymethyltransferase: SLA_4697, SLA_5205, SLA_5359.
- 2-Phospho-D-glycerate <=> 3-Phospho-D-glycerate (R01518, EC 5.4.2.11). Catalysed by 2,3-bisphosphoglycerate-dependent phosphoglycerate mutase: SLA_4064.
- Phosphoenolpyruvate => Enolpyruvoyl-2-diphospho-5'-guanosine. Phosphoenolpyruvate + GTP <=> Enolpyruvoyl-2-diphospho-5'-guanosine + Diphosphate (R12646, EC 2.7.7.105). Catalysed by 2-phospho-L-lactate/phosphoenolpyruvate guanylyltransferase: SLA_5459.
- Enolpyruvoyl-2-diphospho-5'-guanosine + 7,8-Didemethyl-8-hydroxy-5-deazariboflavin => Dehydro coenzyme F420-0. Enolpyruvoyl-2-diphospho-5'-guanosine + 7,8-Didemethyl-8-hydroxy-5-deazariboflavin <=> GMP + Dehydro coenzyme F420-0 (R12648, EC 2.7.8.28). Catalysed by LPPG:FO 2-phospho-L-lactate transferase: SLA_2759.
- Dehydro coenzyme F420-0 => Coenzyme F420-0. Coenzyme F420-0 + FMN <=> Dehydro coenzyme F420-0 + Reduced FMN (R12720, EC 1.3.8.17). Catalysed by dehydro coenzyme F420 reductase / coenzyme F420-0:L-glutamate ligase / coenzyme F420-1:gamma-L-glutamate ligase: SLA_2760.
- Formate => CO2. Formate + NAD+ <=> H+ + CO2 + NADH (R00519, EC 1.17.1.9). Catalysed by formate dehydrogenase subunit gamma: SLA_7513.
- Pyruvate => Phosphoenolpyruvate. ATP + Pyruvate + H2O <=> AMP + Phosphoenolpyruvate + Orthophosphate (R00199, EC 2.7.9.2). Catalysed by pyruvate, water dikinase: SLA_0832.
- S-(Hydroxymethyl)glutathione => S-Formylglutathione. S-(Hydroxymethyl)glutathione + NAD+ <=> S-Formylglutathione + NADH + H+ (R06983, EC 1.1.1.284). Catalysed by S-(hydroxymethyl)glutathione dehydrogenase / alcohol dehydrogenase: SLA_1247, SLA_1907.

Modules complete in this genome
- Serine biosynthesis, glycerate-3P => serine (M00020)
